Styrene degradation - Thioclava nitratireducens
KEGG pathway thw00643
Organism: Thioclava nitratireducens (Prokaryotes > Bacteria > Alphaproteobacteria > Thioclava)
The steps and any description are KEGG's general ones. This genome's genes are matched to them by orthology.
Class: Metabolism > Xenobiotics biodegradation and metabolism

[Reactions]
* Homogentisate => 4-Maleylacetoacetate. Homogentisate + Oxygen <=> 4-Maleylacetoacetate (R02519, EC 1.13.11.5). Catalysed by homogentisate 1,2-dioxygenase: BMG03_05320.
* 4-Maleylacetoacetate <=> 4-Fumarylacetoacetate (R03181, EC 5.2.1.2). Catalysed by maleylacetoacetate isomerase: BMG03_05310.
* 4-Fumarylacetoacetate => Fumarate + Acetoacetate. Acetoacetate + Fumarate <=> 4-Fumarylacetoacetate + H2O (R01364, EC 3.7.1.2). Catalysed by fumarylacetoacetase: BMG03_05325.
* Lactoyl-CoA => (S)-Lactate. Lactoyl-CoA + Acetate <=> (S)-Lactate + Acetyl-CoA (R05508, EC 2.8.3.1). Catalysed by propionate CoA-transferase: BMG03_15685.
* 3-Vinylcatechol => 2-Hydroxy-6-oxoocta-2,4,7-trienoate. 3-Vinylcatechol + Oxygen <=> 2-Hydroxy-6-oxoocta-2,4,7-trienoate (R05404, EC 1.13.11.2). Catalysed by catechol 2,3-dioxygenase: BMG03_11670.

[Compounds on the reference map, across all species]
Fumarate; Acetoacetate; (S)-Lactate; Acrylic acid; Homogentisate; 2-Hydroxy-2,4-pentadienoate; Phenylacetaldehyde; Lactoyl-CoA; Propenoyl-CoA; 4-Maleylacetoacetate; 4-Fumarylacetoacetate; Acrylamide; Acrylonitrile; 2-Phenylacetamide; 3-Hydroxyphenylacetate; 2-Hydroxyphenylacetate; Styrene; Styrene-cis-2,3-dihydrodiol; 3-Vinylcatechol; Phenylacetic acid; 2-Hydroxy-6-oxoocta-2,4,7-trienoate; Phenylacetonitrile; (Z)-Phenylacetaldehyde oxime; (S)-2-Phenyloxirane

[Related pathways]
* Citrate cycle (TCA cycle); Phenylalanine metabolism; Benzoate degradation; Pyruvate metabolism; Propanoate metabolism
